Organism: Beta vulgaris subsp. vulgaris
Source: MapMan bin assignment (MapMan store resource 534)

Genes assigned to this bin (2):
- bv1_017530_kpnc
- bv3_055060_ujok

MapMan bin: Coenzyme metabolism > iron-sulfur cluster assembly machinery > mitochondrial ISC system > transfer phase > IscA1-IscA2 scaffold heterodimer > component IscA1
Identifier: 7.11.2.2.1.1
Parent bin: Coenzyme metabolism > iron-sulfur cluster assembly machinery > mitochondrial ISC system > transfer phase > IscA1-IscA2 scaffold heterodimer
